# Protein translocation > nucleus > nucleocytoplasmic transport > nuclear pore complex (NPC) > outer ring > GLE1 scaffold nucleoporin

Organism: Galdieria sulphuraria
Source: MapMan bin assignment (Mercator4 X4, Ensembl Plants 39)

Genes assigned to this bin (1):
- Gasu_14790 (nucleoporin GLE1)

Identifier: 23.5.1.1.1.9
Parent bin: Protein translocation > nucleus > nucleocytoplasmic transport > nuclear pore complex (NPC) > outer ring
